One subsystem of Path2Models BMID000000141266, a genome-scale metabolic model of Candida glabrata (strain ATCC 2001 / CBS 138 / JCM 3761 / NBRC 0622 / NRRL Y-65): 1 reaction and 1 gene.
The model assigns no subsystems; reactions are grouped by the KEGG pathway of their KEGG reaction, so a group may be only a fragment of its pathway. Arrows are two-way because the pipeline did not curate directions.

- H(+) + malonyl-CoA(5-) + ADP + phosphate ⇌ acetyl-CoA(4-) + ATP + bicarbonate in the intracellular. Acetyl-CoA:carbon-dioxide ligase (ADP-forming) (EC 6.4.1.2), encoded by CAGL0L10780g.

Subsystem: Aflatoxin biosynthesis